MapMan bin: Solute transport > primary active transport > P-type ATPase superfamily > P2 family
Species: Marchantia polymorpha
Database: MapMan bin assignment (PLAZA 5.0)
Identifier: 24.1.2.2
Parent bin: Solute transport > primary active transport > P-type ATPase superfamily
Child terms with annotated genes: Solute transport > primary active transport > P-type ATPase superfamily > P2 family > P2A-type calcium cation-transporting ATPase (ECA) (6); Solute transport > primary active transport > P-type ATPase superfamily > P2 family > P2B-type calcium cation-transporting ATPase (ACA) (4)

Solute transport > primary active transport > P-type ATPase superfamily > P2 family > P2A-type calcium cation-transporting ATPase (ECA) (6):
Mapoly0013s0119 Mapoly0031s0179 Mapoly0040s0031 Mapoly0044s0031 Mapoly0082s0070 Mapoly0538s0001

Solute transport > primary active transport > P-type ATPase superfamily > P2 family > P2B-type calcium cation-transporting ATPase (ACA) (4):
Mapoly0034s0113 Mapoly0020s0002 Mapoly0050s0108 Mapoly0034s0115
